Protein translocation > chloroplast > outer envelope insertion system
Dioscorea dumetorum, MapMan bin assignment (PLAZA 5.0)

Identifier: 23.1.1
Parent bin: Protein translocation > chloroplast
Child terms with annotated genes: Protein translocation > chloroplast > outer envelope insertion system > chaperone (AKR2) (5)

Protein translocation > chloroplast > outer envelope insertion system > chaperone (AKR2) (5):
DDU469G0263, DDU606G0018, DDU656G0004, DDU807G0009, DDU289G0015
